XMP biosynthesis via de novo pathway in Paraburkholderia piptadeniae

Class: Purine metabolism. Proteins placed by automatic annotation (unreviewed entries).

Sub-pathway: XMP from IMP
Step 1 of 1: IMP dehydrogenase (EC 1.1.1.205). Genes: guaB (BN2476_320123, A0A1N7S4V6)
  IMP + NAD(+) + H2O = XMP + NADH + H(+) [RHEA:11708]
